Organism: Pseudonocardia sediminis. Proteins placed by automatic annotation (unreviewed entries).

Sub-pathway: (S)-tetrahydrodipicolinate from L-aspartate
Step 1 of 4: aspartate kinase (EC 2.7.2.4). Genes: EV383_0382 (A0A4Q7UU77)
  L-aspartate + ATP = 4-phospho-L-aspartate + ADP [RHEA:23776]
Step 2 of 4: aspartate-semialdehyde dehydrogenase (EC 1.2.1.11). Genes: asd (EV383_0383, A0A4Q7URH7)
  L-aspartate 4-semialdehyde + phosphate + NADP(+) = 4-phospho-L-aspartate + NADPH + H(+) [RHEA:24284]
Step 3 of 4: 4-hydroxy-tetrahydrodipicolinate synthase (EC 4.3.3.7). Genes: dapA (EV383_1658, A0A4Q7USP2), dapA (EV383_4647, A0A4Q7V2T6)
  L-aspartate 4-semialdehyde + pyruvate = (2S,4S)-4-hydroxy-2,3,4,5-tetrahydrodipicolinate + H2O + H(+) [RHEA:34171]
Step 4 of 4: 4-hydroxy-tetrahydrodipicolinate reductase (EC 1.17.1.8). Genes: dapB (EV383_1648, A0A4Q7USN3)
  (S)-2,3,4,5-tetrahydrodipicolinate + NAD(+) + H2O = (2S,4S)-4-hydroxy-2,3,4,5-tetrahydrodipicolinate + NADH + H(+) [RHEA:35323]
  (S)-2,3,4,5-tetrahydrodipicolinate + NADP(+) + H2O = (2S,4S)-4-hydroxy-2,3,4,5-tetrahydrodipicolinate + NADPH + H(+) [RHEA:35331]

Sub-pathway: LL-2,6-diaminopimelate from (S)-tetrahydrodipicolinate (succinylase route)
Step 1 of 3: 2,3,4,5-tetrahydropyridine-2,6-dicarboxylate N-succinyltransferase (EC 2.3.1.117). Genes: dapD (EV383_0898, A0A4Q7USV7)
  (S)-2,3,4,5-tetrahydrodipicolinate + succinyl-CoA + H2O = (S)-2-succinylamino-6-oxoheptanedioate + CoA [RHEA:17325]

Sub-pathway: DL-2,6-diaminopimelate from LL-2,6-diaminopimelate
Step 1 of 1: diaminopimelate epimerase (EC 5.1.1.7). Genes: dapF (EV383_1730, A0A4Q7UV07)
  (2S,6S)-2,6-diaminopimelate = meso-2,6-diaminopimelate [RHEA:15393]

Sub-pathway: L-lysine from DL-2,6-diaminopimelate
Step 1 of 1: diaminopimelate decarboxylase (EC 4.1.1.20). Genes: lysA (EV383_5011, A0A4Q7V0U5)
  meso-2,6-diaminopimelate + H(+) = L-lysine + CO2 [RHEA:15101]

Pathway: L-lysine biosynthesis via DAP pathway (amino-acid biosynthesis) in Pseudonocardia sediminis.
